Malonyl-CoA biosynthesis in Polynucleobacter duraquae

Class: Lipid metabolism. Proteins placed by automatic annotation (unreviewed entries).

Sub-pathway: malonyl-CoA from acetyl-CoA
Step 1 of 1: biotin carboxylase (EC 6.3.4.14). Genes: CL55_00002140 (A0A0E3ZKX3)
  N(6)-biotinyl-L-lysyl-[protein] + hydrogencarbonate + ATP = N(6)-carboxybiotinyl-L-lysyl-[protein] + ADP + phosphate + H(+) [RHEA:13501]
Step 1 of 1: acetyl-CoA carboxytransferase (EC 2.1.3.15). Genes: accA (CL55_00009770, A0A0E3ZJX7), accD (CL55_00011080, A0A0E3ZLK2)
  N(6)-carboxybiotinyl-L-lysyl-[protein] + acetyl-CoA = N(6)-biotinyl-L-lysyl-[protein] + malonyl-CoA [RHEA:54728]

Not placed at a step:
Member: propionyl-CoA carboxylase (EC 6.4.1.3). Genes: CL55_00010190 (A0A0E3ZLU0)
  propanoyl-CoA + hydrogencarbonate + ATP = (S)-methylmalonyl-CoA + ADP + phosphate + H(+) [RHEA:23720]
